LOC106342151 targets
Brassica oleracea, PlantRegMap

Product: GATA transcription factor 25
Method: promoter motif matches that lie in conserved elements or pass the FunTFBS conservation filter

Targets with a functional binding site (FunTFBS) (442):
LOC106320077, LOC106318950, LOC106332626, LOC106334227, LOC106319618, LOC106306936, LOC106319592, LOC106311903, LOC106316088, LOC106321279, LOC106312589, LOC106334780, LOC106328367, LOC106335150, LOC106293578, LOC106310856, LOC106319597, LOC106332361, LOC106309170, LOC106311961, LOC106325547, LOC106294510, LOC106326737, LOC106313881, LOC106326944,
LOC106307272, LOC106322499, LOC106337425, LOC106342860, LOC106311632, LOC106322986, LOC106319474, LOC106327144, LOC106292610, LOC106336845, LOC106294585, LOC106337105, LOC106327272, LOC106337831, LOC106324935, LOC106340022, LOC106306444, LOC106308436, LOC106294595, LOC106300727, LOC106300689, LOC106342542, LOC106298699, LOC106312640, LOC106305678,
LOC106342227, LOC106292563, LOC106338113, LOC106316834, LOC106322572, LOC106301378, LOC106337050, LOC106337618, LOC106323975, LOC106310454, LOC106335006, LOC106295019, LOC106318649, LOC106315753, LOC106295179, LOC106309179, LOC106325212, LOC106318558, LOC106334520, LOC106315357, LOC106294502, LOC106317483, LOC106318476, LOC106300630, LOC106326526,
LOC106324881, LOC106328610, LOC106338109, LOC106325409, LOC106327772, LOC106292286, LOC106304925, LOC106298769, LOC106316257, LOC106321493, LOC106318559, LOC106296017, LOC106317918, LOC106339454, LOC106334660, LOC106296801, LOC106313485, LOC106307142, LOC106323549, LOC106337456, LOC106299645, LOC106329146, LOC106305724, LOC106292529, LOC106328171,
LOC106307132, LOC106307133, LOC106335151, LOC106306753, LOC106318651, LOC106339298, LOC106336393, LOC106295215, LOC106312367, LOC106331614, LOC106331991, LOC106318660, LOC106337467, LOC106298440, LOC106320828, LOC106305732, LOC106304161, LOC106296880, LOC106295589, LOC106327424, LOC106324969, LOC106325168, LOC106317211, LOC106335544, LOC106311146,
LOC106296455, LOC106343565, LOC106335880, LOC106332028, LOC106342008, LOC106337003, LOC106301141, LOC106306288, LOC106342573, LOC106313765, LOC106319113, LOC106307559, LOC106312871, LOC106333785, LOC106337578, LOC106324446, LOC106304409, LOC106313588, LOC106303921, LOC106320162, LOC106303856, LOC106330859, LOC106292500, LOC106301832, TRNAR-CCG,
LOC106339706, LOC106330553, LOC106331176, LOC106339880, LOC106294962, LOC106311565, LOC106324906, LOC106328340, LOC106309756, LOC106312128, LOC106301451, LOC106313350, LOC106294691, LOC106334493, LOC106344122, LOC106296741, LOC106305723, LOC106342888, LOC106315473, LOC106326736, LOC106300544, LOC106313747, LOC106335398, LOC106302270, LOC106336903,
LOC106305314, LOC106345143, LOC106317991, LOC106332627, LOC106296878, LOC106316808, LOC106335214, LOC106317999, LOC106342719, LOC106310711, LOC106341489, LOC106292734, LOC106336292, LOC106309178, LOC106328533, LOC106306800, LOC106322899, LOC106309787, LOC106301607, LOC106313470, LOC106326985, LOC106292238, LOC106323558, LOC106342892, LOC106323522,
LOC106342739, LOC106311908, LOC106339311, LOC106327372, LOC106295842, LOC106306192, LOC106292714, LOC106299036, LOC106295540, LOC106335466, LOC106293536, LOC106298745, LOC106325152, LOC106342616, LOC106323077, LOC106318241, LOC106328066, LOC106306156, LOC106303409, LOC106313165, LOC106335480, LOC106301742, LOC106327018, LOC106299969, LOC106338817,
LOC106332860, LOC106343660, LOC106342172, LOC106335208, LOC106293533, LOC106337759, LOC106309095, LOC106301210, LOC106317212, LOC106343190, LOC106335496, LOC106292868, LOC106309955, LOC106343082, LOC106313242, LOC106311088, LOC106340553, LOC106336600, LOC106336023, LOC106337513, LOC106312700, LOC106292909, LOC106295689, LOC106327298, LOC106340331,
LOC106329361, LOC106293368, LOC106318608, LOC106327889, LOC106306079, LOC106329096, LOC106306364, LOC106310808, LOC106311499, LOC106337237, LOC106335699, LOC106327541, LOC106318305, LOC106304861, LOC106314168, LOC106303739, LOC106334443, LOC106318313, LOC106307361, LOC106342868, LOC106336394, LOC106341349, LOC106313528, LOC106292742, LOC106304266,
LOC106317990, LOC106318407, LOC106315807, LOC106296925, LOC106324619, LOC106312710, LOC106304648, LOC106293373, LOC106335469, LOC106336648, LOC106296172, LOC106337300, LOC106307190, LOC106320023, LOC106297333, LOC106315288, LOC106335775, LOC106312761, LOC106320125, LOC106328023, LOC106306668, LOC106318380, LOC106300127, LOC106311424, LOC106295859,
LOC106294963, LOC106304932, LOC106320024, LOC106340349, LOC106326932, LOC106328643, LOC106311804, LOC106294694, LOC106327159, LOC106325700, LOC106319517, LOC106343981, LOC106305698, LOC106333597, LOC106321081, LOC106336847, LOC106301499, LOC106317635, LOC106343762, LOC106295669, LOC106312428, LOC106342648, LOC106306984, LOC106331377, LOC106315926,
LOC106343999, LOC106322611, LOC106319434, LOC106313466, LOC106304485, LOC106336447, LOC106331710, LOC106319046, LOC106316202, LOC106293199, LOC106319209, LOC106298566, LOC106330168, LOC106299674, LOC106339987, LOC106318316, LOC106297479, LOC106298433, LOC106298796, LOC106298376, LOC106318872, LOC106315941, LOC106326936, LOC106333228, LOC106327425,
LOC106340134, LOC106312769, LOC106302727, LOC106328945, LOC106332833, LOC106328289, LOC106339496, LOC106334690, LOC106307789, LOC106327598, LOC106337373, LOC106296439, LOC106304303, LOC106328112, LOC106338110, LOC106342633, LOC106325674, LOC106331624, LOC106336104, LOC106302392, LOC106307530, LOC106323974, LOC106311706, LOC106326119, LOC106335199,
LOC106339864, LOC106319402, LOC106312770, LOC106325047, LOC106339302, LOC106329412, LOC106335042, LOC106336432, LOC106334295, LOC106296511, LOC106322454, LOC106296453, LOC106338703, LOC106308302, LOC106327369, LOC106320539, LOC106306608, LOC106316495, LOC106314557, LOC106313534, LOC106312319, LOC106331305, LOC106320195, LOC106328239, LOC106317832,
LOC106315697, LOC106296791, LOC106315600, LOC106331525, LOC106301125, LOC106308096, LOC106313970, LOC106324184, LOC106328825, LOC106334768, LOC106339325, LOC106296377, LOC106342434, LOC106316582, LOC106312713, LOC106307365, LOC106295720, LOC106322898, LOC106329793, LOC106320280, LOC106313507, LOC106307303, LOC106295790, LOC106334517, LOC106306503,
LOC106342580, LOC106318159, LOC106303166, LOC106337590, LOC106311837, LOC106296930, LOC106315171, LOC106322648, LOC106308073, LOC106315503, LOC106320016, LOC106343273, LOC106303652, LOC106313411, LOC106331636, LOC106298827, LOC106344396

Targets with a motif in a conserved element (645):
LOC106309924 LOC106303323 LOC106296704 LOC106337287 LOC106333726 LOC106293418 LOC106305899 LOC106341598 LOC106336213 LOC106309844 LOC106328430 LOC106296859 LOC106311550 LOC106299316 LOC106318191 LOC106334456 LOC106300315 LOC106338768 LOC106314967 LOC106322596 LOC106307645 LOC106306576 LOC106334756 LOC106341927 LOC106294646
LOC106335145 LOC106313583 LOC106305645 LOC106304451 LOC106296236 LOC106323920 LOC106307897 LOC106319449 LOC106330249 LOC106338498 LOC106298364 LOC106340695 LOC106329410 LOC106327366 LOC106338632 LOC106329937 LOC106315861 LOC106339966 LOC106302690 TRNAA-CGC LOC106317000 LOC106300511 LOC106341019 LOC106315294 LOC106307432
LOC106304097 LOC106293757 LOC106342153 LOC106341803 LOC106307121 LOC106338802 LOC106334731 LOC106339656 LOC106327203 LOC106342833 LOC106313675 LOC106339845 LOC106293327 LOC106299134 LOC106327446 LOC106328258 LOC106319790 LOC106304764 LOC106324929 LOC106327188 LOC106336413 LOC106330221 LOC106328063 LOC106335662 LOC106343822
LOC106303638 LOC106342347 LOC106327592 LOC106309786 LOC106336481 LOC106335636 LOC106306467 LOC106297923 LOC106296417 LOC106301511 LOC106336071 LOC106328940 LOC106300299 LOC106305761 LOC106301085 LOC106331158 LOC106313206 LOC106329109 LOC106317622 LOC106296526 LOC106311850 LOC106315376 LOC106339205 LOC106340409 LOC106305865
LOC106306484 LOC106318261 LOC106311729 LOC106312410 trnQ LOC106316350 LOC106341066 LOC106335144 LOC106317186 LOC106334171 LOC106335099 LOC106335425 LOC106296808 LOC106341802 LOC106329240 LOC106294728 LOC106295995 LOC106306931 LOC106342431 LOC106318181 LOC106310049 LOC106327041 LOC106319243 LOC106295925 LOC106305437
LOC106336856 LOC106341926 LOC106335008 LOC106335269 LOC106322448 LOC106316452 LOC106311614 LOC106332464 LOC106328510 LOC106293659 LOC106331370 LOC106344150 LOC106292966 LOC106301681 LOC106337158 LOC106335635 LOC106331595 LOC106331935 LOC106340843 LOC106309493 LOC106319294 LOC106332951 LOC106343715 LOC106341493 LOC106327254
LOC106334548 LOC106337678 LOC106312931 LOC106311760 LOC106327714 LOC106295214 LOC106342955 LOC106312372 LOC106321176 LOC106306280 LOC106328816 LOC106320876 LOC106307723 LOC106328842 LOC106307450 LOC106294983 LOC106325620 LOC106318877 LOC106312506 LOC106318883 LOC106298473 LOC106330973 LOC106306501 LOC106305415 LOC106318126
LOC106303859 LOC106307653 LOC106315767 LOC106339470 LOC106331809 LOC106308164 LOC106328077 LOC106316756 LOC106317875 LOC106312279 LOC106340189 LOC106306743 LOC106313515 LOC106328810 LOC106336716 LOC106294297 LOC106334861 LOC106300610 LOC106303104 LOC106308372 LOC106319602 LOC106327080 LOC106316966 LOC106295327 LOC106316474
LOC106335403 LOC106327756 LOC106298813 LOC106311559 LOC106318521 LOC106295629 LOC106326313 TRNAW-CCA LOC106322873 LOC106315813 LOC106327835 LOC106311940 LOC106310400 LOC106300821 LOC106309574 LOC106332784 LOC106327460 LOC106336166 LOC106297660 LOC106317210 LOC106311759 LOC106332267 LOC106315583 LOC106294140 LOC106304919
LOC106301107 LOC106301880 LOC106342457 LOC106337555 LOC106343434 LOC106327466 LOC106312637 LOC106305586 LOC106338640 LOC106306139 LOC106318648 LOC106317086 LOC106336211 LOC106295813 LOC106315287 LOC106329020 LOC106300510 LOC106298266 LOC106294707 LOC106326917 LOC106309630 LOC106295184 LOC106333447 LOC106328406 LOC106325249
LOC106342403 LOC106343820 LOC106313724 LOC106316954 LOC106300739 LOC106301405 LOC106342166 LOC106311716 LOC106308084 LOC106331898 LOC106295065 LOC106334597 LOC106331579 LOC106308513 LOC106311561 LOC106336218 LOC106335874 LOC106325962 LOC106319166 LOC106301856 LOC106324044 LOC106340542 LOC106310392 LOC106334465 LOC106343787
LOC106339713 LOC106303828 LOC106312347 LOC106307696 LOC106307122 LOC106335801 LOC106327972 LOC106311661 LOC106316357 LOC106294752 LOC106313824 LOC106326439 LOC106331891 LOC106301777 LOC106327922 LOC106295068 LOC106319666 LOC106344929 LOC106307472 LOC106333565 LOC106293086 LOC106344092 LOC106331843 LOC106300740 LOC106337201
LOC106327629 LOC106300709 LOC106344210 LOC106320845 LOC106336386 LOC106329116 LOC106319248 LOC106320417 LOC106300643 LOC106342419 LOC106295973 LOC106312343 LOC106310167 LOC106333708 LOC106313340 LOC106317432 LOC106310750 LOC106300855 LOC106312328 LOC106295592 LOC106325648 LOC106312811 LOC106324794 LOC106307088 LOC106336344
LOC106326842 LOC106307267 LOC106306856 LOC106331523 LOC106310791 LOC106303993 LOC106320863 LOC106336838 LOC106334550 LOC106343328 LOC106312641 LOC106335110 LOC106338523 LOC106336516 LOC106335944 LOC106300516 LOC106317017 LOC106337691 LOC106332012 LOC106312203 LOC106334526 LOC106295277 LOC106342570 LOC106314044 TRNAT-CGU
LOC106292722 LOC106308247 LOC106322769 LOC106336301 TRNAS-CGA LOC106295102 LOC106337040 LOC106297052 LOC106315456 LOC106329984 LOC106316002 LOC106300134 LOC106297024 LOC106344015 LOC106339996 LOC106306027 LOC106305740 LOC106312176 LOC106301348 LOC106311003 LOC106307430 LOC106318245 LOC106304201 LOC106305806 LOC106331311
LOC106338681 LOC106312678 LOC106319393 LOC106343746 LOC106304151 LOC106319174 LOC106311719 LOC106304489 LOC106336580 LOC106327076 LOC106295875 LOC106336515 LOC106323301 LOC106314012 LOC106327762 LOC106328521 LOC106323129 LOC106327081 LOC106331540 LOC106317633 LOC106333563 LOC106313772 LOC106341975 LOC106327687 LOC106334895
LOC106334294 LOC106296323 LOC106303597 LOC106296656 LOC106315857 LOC106312092 LOC106326814 LOC106293381 LOC106333731 LOC106294821 LOC106310959 LOC106335433 LOC106300621 LOC106292483 LOC106311920 LOC106327881 LOC106306224 LOC106322997 LOC106319945 LOC106319643 LOC106336504 LOC106304150 LOC106311155 LOC106315546 LOC106341229
LOC106300795 LOC106309565 LOC106339305 LOC106301295 LOC106325201 LOC106329302 LOC106298874 LOC106313176 LOC106325171 TRNAF-GAA LOC106312983 LOC106315832 LOC106339410 LOC106300721 LOC106338616 LOC106341991 LOC106300393 LOC106312162 LOC106312976 LOC106339954 LOC106301829 LOC106332347 LOC106317561 LOC106335064 LOC106292855
LOC106320450 LOC106319173 LOC106333355 LOC106296205 LOC106312558 LOC106319222 LOC106307491 LOC106343680 LOC106334860 LOC106324938 LOC106342407 LOC106299376 LOC106305796 LOC106336741 LOC106343713 LOC106326021 LOC106325235 LOC106332128 LOC106306153 LOC106319135 LOC106334524 LOC106326895 LOC106334590 LOC106330590 LOC106327898
TRNAL-AAG LOC106306297 LOC106306790 LOC106300707 LOC106301636 LOC106328882 TRNAG-UCC LOC106344026 LOC106305697 LOC106318106 LOC106299149 LOC106307846 LOC106296845 LOC106339957 LOC106328273 LOC106334447 LOC106300984 LOC106309106 LOC106338327 LOC106337179 LOC106297698 LOC106315569 LOC106341449 LOC106293372 LOC106301069
LOC106317010 LOC106294889 LOC106330326 LOC106324432 LOC106331279 LOC106327206 LOC106327177 LOC106299776 LOC106319264 LOC106292527 LOC106297097 LOC106308323 LOC106333149 LOC106332537 LOC106294671 LOC106315576 LOC106293502 LOC106318422 LOC106313111 LOC106326223 LOC106294074 LOC106300549 LOC106292393 LOC106317738 LOC106342702
LOC106307580 LOC106312705 LOC106344928 LOC106293411 LOC106337658 LOC106329279 LOC106317213 LOC106318903 LOC106309570 LOC106342309 LOC106295278 LOC106306198 LOC106306906 LOC106335018 LOC106334195 LOC106336816 LOC106320878 LOC106313896 LOC106343293 LOC106300192 LOC106335224 LOC106320555 LOC106319338 LOC106337650 LOC106301349
LOC106319106 LOC106307463 LOC106343401 LOC106335007 LOC106327244 LOC106328190 LOC106308023 LOC106318624 LOC106317259 LOC106312453 LOC106315831 LOC106318242 LOC106322833 LOC106312752 LOC106318711 LOC106341096 LOC106339587 LOC106311978 LOC106334282 LOC106307343 LOC106337897 LOC106293006 LOC106336967 LOC106329288 LOC106332583
LOC106328069 LOC106319297 LOC106336491 LOC106295081 LOC106316373 LOC106309211 LOC106319385 LOC106307135 LOC106332474 LOC106295069 LOC106342847 LOC106299746 LOC106326844 LOC106309659 LOC106307883 LOC106335569 LOC106319210 LOC106317731 LOC106335482 LOC106327601 LOC106331901 LOC106340755 LOC106309424 LOC106300639 LOC106325265
LOC106340205 LOC106312923 LOC106305155 LOC106335088 LOC106318266 LOC106344030 LOC106323066 LOC106322500 LOC106298758 LOC106310694 LOC106293218 LOC106319364 LOC106334072 LOC106294511 LOC106311715 LOC106320104 LOC106327798 LOC106294118 LOC106343400 LOC106334800 LOC106300022 LOC106306469 LOC106316078 LOC106318490 LOC106304829
LOC106313065 LOC106306492 LOC106318383 LOC106330916 LOC106305634 LOC106309769 LOC106298203 LOC106307298 LOC106322892 LOC106322945 LOC106344828 LOC106334931 LOC106310048 LOC106327445 LOC106343102 LOC106333067 LOC106311116 LOC106301786 LOC106311972 LOC106305706
